Lactobacillus sunkii strain CG_D (Tjmoutinho/Lactobacillus): Exchange and demand reactions
Organism: Lentilactobacillus sunkii
97 reactions.

Boundary reactions, extracellular, both ways: H+; L-methionine R-oxide; Pb; Glycine; L-alanylglycine; ala-L-Thr-L; ala-L-glu-L; Salicin; Cd2+; GLUM; D-Fructose; Glycerol-3-phosphate; H2O; L-Glutamate; Na+; Cu2+; L-Arabinose; D-Mannitol; Cys-Gly; GLCN; NH3; L-Arginine; Ornithine; Maltose; Glycerol; Gly-Met; Phosphate; L-Methionine; Zn2+; ala-L-asp-L; Sucrose; Dulcose; 2-keto-3-deoxygluconate; Gly-Phe; D-Serine; L-Serine; Xylose; D-Methionine; N-Acetyl-D-glucosamine; Butyro-betaine; Gly-Cys; Ursin; XAN; Gly-Gln; Allantoin; Sorbitol; D-Alanine; Galactose; Cytosine; Mg; D-Mannose; Thiamin; L-Lysine; BET; Gly-Tyr; fe3; Mn2+; Co2+; ARSENOBETAINE; L-Methionine S-oxide; 2-Oxoglutarate; Hg2+; Ala-Leu; gly-asp-L; D-Glucose; TRHL; HYXN; crotonobetaine; gly-pro-L; Gly-Leu; BIOT; O2; gly-glu-L; Ala-Gln; Uracil; L-Glutamine; met-L-ala-L; gly-asn-L; K+; LACT; Ala-His; CO2; Sulfate; 4-Hydroxybenzoate; Folate; PAN; Riboflavin; Heme; L-Valine; Menaquinone 7; ocdca; L-Isoleucine; Ca2+; Spermidine; Cl-; Nicotinamide ribonucleotide.

Boundary reactions, cytosol, both ways: Biomass.